Coenzyme A biosynthesis in Microterricola viridarii

Class: Cofactor biosynthesis. Proteins placed by automatic annotation (unreviewed entries).

Sub-pathway: CoA from (R)-pantothenate
Step 1 of 5: pantothenate kinase (EC 2.7.1.33). Genes: coaA (AWU67_01185, A0A109QYA1), coaA (SAMN04489834_1015, A0A1H1Q6G6)
  (R)-pantothenate + ATP = (R)-4'-phosphopantothenate + ADP + H(+) [RHEA:16373]
Step 3 of 5: phosphopantothenoylcysteine decarboxylase (EC 4.1.1.36); phosphopantothenate--cysteine ligase (CTP) (EC 6.3.2.5). Genes: coaBC (AWU67_05285, A0A0X8E104), coaBC (SAMN04489834_1910, A0A1H1U408)
  N-[(R)-4-phosphopantothenoyl]-L-cysteine + H(+) = (R)-4'-phosphopantetheine + CO2 [RHEA:16793]
  (R)-4'-phosphopantothenate + L-cysteine + CTP = N-[(R)-4-phosphopantothenoyl]-L-cysteine + CMP + diphosphate + H(+) [RHEA:19397]
Step 4 of 5: pantetheine-phosphate adenylyltransferase (EC 2.7.7.3). Genes: coaD (AWU67_04045, A0A0Y0MM25), coaD (SAMN04489834_1604, A0A1H1SR56)
  (R)-4'-phosphopantetheine + ATP + H(+) = 3'-dephospho-CoA + diphosphate [RHEA:19801]
Step 5 of 5: dephospho-CoA kinase (EC 2.7.1.24). Genes: coaE (AWU67_05450, A0A0X8E2C0), coaE (SAMN04489834_1943, A0A1H1U8B7)
  3'-dephospho-CoA + ATP = ADP + CoA + H(+) [RHEA:18245]
